Organism: Mus musculus (translated from human by orthology)

Regulation collected from pathway and interaction resources:
Edn1 (Endothelin-1) acts on [this gene product] [CellTalkDB, Cellinker, EMBRACE, Fantom5, HPRD, Ramilowski2015, connectomeDB2020, iTALK; PMID 10438732]
Edn2 (Endothelin-2) acts on [this gene product] [CellTalkDB, Cellinker, EMBRACE, Fantom5, HPRD, Ramilowski2015, connectomeDB2020, iTALK; PMID 10438732]
Edn3 (Endothelin-3) acts on [this gene product] [CellTalkDB, Cellinker, EMBRACE, Fantom5, HPRD, Ramilowski2015, connectomeDB2020, iTALK; PMID 10438732]
Binding partners, no direction known: Ewsr1 [HPRD, SPIKE; PMID 16189514, 16713569]; Xk [HINT, HPRD, SPIKE; PMID 10556484, 9647734, 16189514]

Target: Kel
Identifier: Q9EQF2
Protein name: Kell blood group glycoprotein homolog